Pathway: Cysteine and methionine metabolism - Dichelobacter nodosus
KEGG pathway dno00270
Organism: Dichelobacter nodosus (Prokaryotes > Bacteria > other Gammaproteobacteria > Dichelobacter)
Genes are placed on KEGG's reference pathway by orthology. The organism may not use every step.
Class: Metabolism > Amino acid metabolism

Cysteine biosynthesis, methionine => cysteine (module M00609, partly present)
(1) L-Methionine => S-Adenosyl-L-methionine. Orthophosphate + Diphosphate + S-Adenosyl-L-methionine <=> ATP + L-Methionine + H2O (R00177, EC 2.5.1.6). Catalysed by S-adenosylmethionine synthetase: metK (DNO_0971).
(2) S-Adenosyl-L-methionine => S-Adenosyl-L-homocysteine. Reaction R10404. No gene is listed for this step.
(3) S-Adenosyl-L-homocysteine => S-Ribosyl-L-homocysteine. S-Adenosyl-L-homocysteine + H2O <=> S-Ribosyl-L-homocysteine + Adenine (R00194, EC 3.2.2.9). Catalysed by adenosylhomocysteine nucleosidase: pfs (DNO_0624).
(4) S-Ribosyl-L-homocysteine => L-Homocysteine. S-Ribosyl-L-homocysteine <=> (S)-4,5-Dihydroxypentane-2,3-dione + L-Homocysteine (R01291, EC 4.4.1.21). Catalysed by S-ribosylhomocysteine lyase: luxS (DNO_0395).
(5) L-Homocysteine => L-Cystathionine. Reaction R10305. No gene is listed for this step.
(6) L-Cystathionine <=> L-Cysteine. Reaction R01001. No gene is listed for this step.

Further reactions
5'-Methylthioadenosine => 5-Methylthio-D-ribose. 5'-Methylthioadenosine + H2O <=> Adenine + 5-Methylthio-D-ribose (R01401, EC 3.2.2.9). Catalysed by adenosylhomocysteine nucleosidase: pfs.
5'-Methylthioadenosine => S-Methyl-5-thio-D-ribose 1-phosphate. 5'-Methylthioadenosine + Orthophosphate <=> Adenine + S-Methyl-5-thio-D-ribose 1-phosphate (R01402, EC 2.4.2.28). Catalysed by purine-nucleoside/S-methyl-5'-thioadenosine phosphorylase / adenosine deaminase: DNO_0942.
L-Aspartate => 4-Phospho-L-aspartate. ATP + L-Aspartate <=> ADP + 4-Phospho-L-aspartate (R00480, EC 2.7.2.4). Catalysed by aspartate kinase: DNO_0285.
4-Phospho-L-aspartate => L-Aspartate 4-semialdehyde. L-Aspartate 4-semialdehyde + Orthophosphate + NADP+ <=> 4-Phospho-L-aspartate + NADPH + H+ (R02291, EC 1.2.1.11). Catalysed by aspartate-semialdehyde dehydrogenase: asd (DNO_1053).
(S)-2-Aminobutanoate => gamma-L-Glutamyl-L-2-aminobutyrate. ATP + L-Glutamate + (S)-2-Aminobutanoate <=> ADP + Orthophosphate + gamma-L-Glutamyl-L-2-aminobutyrate (R10993, EC 6.3.2.2). Catalysed by glutamate---cysteine ligase: gshA (DNO_1217).
gamma-L-Glutamyl-L-2-aminobutyrate => Ophthalmate. ATP + gamma-L-Glutamyl-L-2-aminobutyrate + Glycine <=> ADP + Orthophosphate + Ophthalmate (R10994, EC 6.3.2.3). Catalysed by glutathione synthase: gshB (DNO_1218).
L-Serine => Dehydroalanine. L-Serine <=> Dehydroalanine + H2O (R00590, EC 4.3.1.17). Catalysed by L-serine dehydratase: sdaA (DNO_0619).
O-Phospho-L-serine <=> 3-Phosphonooxypyruvate. O-Phospho-L-serine + 2-Oxoglutarate <=> 3-Phosphonooxypyruvate + L-Glutamate (R04173, EC 2.6.1.52). Catalysed by phosphoserine aminotransferase: DNO_0670.
